Organism: Roseivirga spongicola. Proteins placed by automatic annotation (unreviewed entries).

Sub-pathway: D-glyceraldehyde 3-phosphate and beta-D-fructose 6-phosphate from D-ribose 5-phosphate and D-xylulose 5-phosphate (non-oxidative stage)
Step 2 of 3: transaldolase (EC 2.2.1.2). Genes: tal (AWW68_09905, A0A150XBK0)
  D-sedoheptulose 7-phosphate + D-glyceraldehyde 3-phosphate = D-erythrose 4-phosphate + beta-D-fructose 6-phosphate [RHEA:17053]

Sub-pathway: D-ribulose 5-phosphate from D-glucose 6-phosphate (oxidative stage)
Step 1 of 3: glucose-6-phosphate dehydrogenase (NADP(+)) (EC 1.1.1.49); glucose-6-phosphate dehydrogenase [NAD(P)(+)] (EC 1.1.1.363). Genes: zwf (AWW68_13825, A0A150X4Z2)
  D-glucose 6-phosphate + NADP(+) = 6-phospho-D-glucono-1,5-lactone + NADPH + H(+) [RHEA:15841]
Step 2 of 3: 6-phosphogluconolactonase (EC 3.1.1.31). Genes: pgl (AWW68_13830, A0A150X4V9)
  6-phospho-D-glucono-1,5-lactone + H2O = 6-phospho-D-gluconate + H(+) [RHEA:12556]
Step 3 of 3: phosphogluconate dehydrogenase (NADP(+)-dependent, decarboxylating) (EC 1.1.1.44). Genes: AWW68_13820 (A0A150X4Y1)
  6-phospho-D-gluconate + NADP(+) = D-ribulose 5-phosphate + CO2 + NADPH [RHEA:10116]

Pathway: pentose phosphate pathway (carbohydrate degradation) in Roseivirga spongicola.
